4-amino-2-methyl-5-diphosphomethylpyrimidine biosynthesis

Organism: Phyllostachys edulis
Source: MosobambooCyc enzyme list, placed on PMN pathways by enzyme name (computationally predicted pathway/genome database)

Reaction steps:
1. S-adenosyl-L-methionine + 5-amino-1-(5-phospho-β-D-ribosyl)imidazole => 4-amino-2-methyl-5-(phosphooxymethyl)pyrimidine + 5'-deoxyadenosine + L-methionine + formate + carbon monoxide + 3 H+ (EC 4.1.99.17; PYRIMSYN1-RXN)
   enzyme: phosphomethylpyrimidine synthase, encoded by PH02Gene15696
2. 4-amino-2-methyl-5-(phosphooxymethyl)pyrimidine + ATP => 4-amino-2-methyl-5-(diphosphooxymethyl)pyrimidine + ADP (EC 2.7.4.7; PYRIMSYN3-RXN)
   no enzyme is linked to this step in the database

Genes (1): PH02Gene15696

Identifier: PWY-6890
Synonyms: HMP-PP biosynthesis
Pathway class: 4-amino-2-methyl-5-diphosphomethylpyrimidine biosynthesis
Part of: superpathway of thiamine diphosphate biosynthesis III (eukaryotes)
Linked pathways: 5-amino-1-(5-phospho-β-D-ribosyl)imidazole -> 5-Aminoimidazole Ribonucleotide Biosynthesis; 4-amino-2-methyl-5-(diphosphooxymethyl)pyrimidine -> thiamine diphosphate biosynthesis I (E. coli); 5-amino-1-(5-phospho-β-D-ribosyl)imidazole -> 5-aminoimidazole ribonucleotide biosynthesis I -> 5-aminoimidazole ribonucleotide biosynthesis II; 4-amino-2-methyl-5-(diphosphooxymethyl)pyrimidine -> thiamine diphosphate biosynthesis I (E. coli)
Evidence in the reference record: experimental

Summary (from the reference record of this pathway):
General Background Thiamin diphosphate, also known as vitamin B1, is known to play a fundamental role in energy metabolism. It is an essential cofactor for a variety of enzymes such as transketolase, pyruvate dehydrogenase, pyruvate decarboxylase, and α-ketoglutarate dehydrogenase [PMID 15326535]. Its discovery followed from the original early research on the anti-beriberi factor found in rice bran. Beriberi, a neurological disease, was particularly prevalent in Asia, where the refining of rice resulted in the removal of the thiamin-containing husk. Thiamin is synthesized de novo by microorganisms, plants and some lower eukaryotes (e.g. Plasmodium), but not by higher eukaryotes, which must obtain it through their diet. Thiamin biosynthesis is composed of the separate formation of the pyrimidine and thiazole moieties, which are subsequently coupled to form thiamine phosphate (see for example thiamine diphosphate biosynthesis II (Bacillus)). About This Pathway This pathway describes the synthesis of the pyrimidine moiety of thiamin. Starting with 5-amino-1-(5-phospho-β-D-ribosyl)imidazole, an intermdiate in purine biosynthesis, two enzymatic steps, catalyzed by ThiC and ThiD, produce 4-amino-2-methyl-5-(diphosphomethyl)pyrimidine. The first reaction is one of the most complicated rearrangement reactions known. The ThiC enzyme belongs to the radical SAM family, all members of which utilize S-adenosyl-L-methionine (SAM) to generate an 5'-deoxyadenosyl radical that in turn serves as an oxidant for a wide variety of enzymatic reactions [PMID 18953358]. The first stage of catalysis is the reduction of SAM to produce L-methionine and a 5-deoxyadenosyl radical, which is generated at the active site. The radical reacts directly with the substrate to catalyze a complex rearrangement reaction that includes two iterative hydrogen atom abstractions (which necessitates the regeneration of the radical following the first abstraction). C1' and C3' of the substrate, which are not inorporated into the product, are converted to formate and carbon monoxide, respectively [PMID 20886485]. The second enzyme, ThiD, is a simple kinase. It is a bifunctional enzyme, and can also phosphorylate 4-amino-2-methyl-5-pyrimidinemethanol, as a part of a thiamin salvage pathway (see thiamine salvage II) [PMID 14973012].
